MapMan bin: Protein homeostasis > autophagy > phagophore expansion > membrane shuttling > ATG9-2-18 membrane-recruiting complex > component ATG2
Species: Digitaria exilis
Database: MapMan bin assignment (PLAZA 5.0)
Identifier: 19.3.3.5.1.2
Parent bin: Protein homeostasis > autophagy > phagophore expansion > membrane shuttling > ATG9-2-18 membrane-recruiting complex

Genes assigned to this bin (2):
- Dexi4A01G0010980
- Dexi4B01G0011260
